Pathway: Alanine, aspartate and glutamate metabolism - Lysobacter yananisis
KEGG pathway lya00250
Organism: Lysobacter yananisis (Prokaryotes > Bacteria > other Gammaproteobacteria > Lysobacter)
Derived from the reference map by orthology, which does not show that the pathway is active here.
Class: Metabolism > Amino acid metabolism

Reactions:
- L-Glutamate <=> Ammonia + 2-Oxoglutarate. L-Glutamate + NAD+ + H2O <=> 2-Oxoglutarate + Ammonia + NADH + H+ (R00243, EC 1.4.1.2). Catalysed by glutamate dehydrogenase: RDV84_18915.
- L-Glutamate <=> Ammonia + 2-Oxoglutarate. L-Glutamate + NADP+ + H2O <=> 2-Oxoglutarate + Ammonia + NADPH + H+ (R00248, EC 1.4.1.13). Catalysed by glutamate synthase (NADPH) large chain: gltB (RDV84_06140); glutamate synthase (NADPH) small chain: RDV84_06145.
- L-Glutamine + 2-Oxoglutarate => L-Glutamate. 2 L-Glutamate + NADP+ <=> L-Glutamine + 2-Oxoglutarate + NADPH + H+ (R00114, EC 1.4.1.13). Catalysed by glutamate synthase (NADPH) large chain: gltB; glutamate synthase (NADPH) small chain: RDV84_06145.
- L-Glutamate => L-Glutamine. ATP + L-Glutamate + Ammonia <=> ADP + Orthophosphate + L-Glutamine (R00253, EC 6.3.1.2). Catalysed by glutamine synthetase: glnA (RDV84_07760).
- L-Glutamine => Ammonia + L-Glutamate. L-Glutamine + H2O <=> L-Glutamate + Ammonia (R00256, EC 6.3.5.5). Catalysed by carbamoyl-phosphate synthase large subunit: carB (RDV84_21010); carbamoyl-phosphate synthase small subunit: carA (RDV84_21020).
- L-Glutamine => Carbamoyl phosphate. 2 ATP + L-Glutamine + HCO3- + H2O <=> 2 ADP + Orthophosphate + L-Glutamate + Carbamoyl phosphate (R00575, EC 6.3.5.5). Catalysed by carbamoyl-phosphate synthase large subunit: carB; carbamoyl-phosphate synthase small subunit: carA.
- 2-Oxoglutaramate => 2-Oxoglutarate. 2-Oxoglutaramate + H2O <=> 2-Oxoglutarate + Ammonia (R00269, EC 3.5.1.3). Catalysed by omega-amidase: RDV84_18435.
- L-Glutamine => D-Glucosamine 6-phosphate. L-Glutamine + D-Fructose 6-phosphate <=> L-Glutamate + D-Glucosamine 6-phosphate (R00768, EC 2.6.1.16). Catalysed by glutamine---fructose-6-phosphate transaminase (isomerizing): glmS (RDV84_02990), RDV84_07535, glmS (RDV84_20985).
- L-Glutamine => 5-Phosphoribosylamine. 5-Phosphoribosylamine + Diphosphate + L-Glutamate <=> L-Glutamine + 5-Phospho-alpha-D-ribose 1-diphosphate + H2O (R01072, EC 2.4.2.14). Catalysed by amidophosphoribosyltransferase: purF (RDV84_25375).
- (S)-1-Pyrroline-5-carboxylate <=> L-Glutamate. (S)-1-Pyrroline-5-carboxylate + NAD+ + 2 H2O <=> L-Glutamate + NADH + H+ (R00707, EC 1.2.1.88). Catalysed by RHH-type transcriptional regulator, proline utilization regulon repressor / proline dehydrogenase / delta 1-pyrroline-5-carboxylate dehydrogenase: putA (RDV84_05185).
- (S)-1-Pyrroline-5-carboxylate <=> L-Glutamate. (S)-1-Pyrroline-5-carboxylate + NADP+ + 2 H2O <=> L-Glutamate + NADPH + H+ (R00708, EC 1.2.1.88). Catalysed by RHH-type transcriptional regulator, proline utilization regulon repressor / proline dehydrogenase / delta 1-pyrroline-5-carboxylate dehydrogenase: putA.
- L-Alanine <=> Pyruvate. L-Alanine + 2-Oxoglutarate <=> Pyruvate + L-Glutamate (R00258, EC 2.6.1.2). Catalysed by alanine-synthesizing transaminase: RDV84_09330.
- Pyruvate => L-Alanine. L-Alanine + NAD+ + H2O <=> Pyruvate + Ammonia + NADH + H+ (R00396, EC 1.4.1.1). Catalysed by alanine dehydrogenase: RDV84_20680.
- 2-Oxosuccinamate => Oxaloacetate. 2-Oxosuccinamate + H2O <=> Oxaloacetate + Ammonia (R00348, EC 3.5.1.3). Catalysed by omega-amidase: RDV84_18435.
- L-Aspartate <=> Oxaloacetate. L-Aspartate + 2-Oxoglutarate <=> Oxaloacetate + L-Glutamate (R00355, EC 2.6.1.1). Catalysed by aspartate aminotransferase: RDV84_14190.
- L-Asparagine => L-Aspartate. L-Asparagine + H2O <=> L-Aspartate + Ammonia (R00485, EC 3.5.1.1). Catalysed by L-asparaginase: RDV84_13755; L-asparaginase / beta-aspartyl-peptidase: RDV84_08110.
- L-Aspartate <=> D-Aspartate (R00491, EC 5.1.1.13). Catalysed by aspartate racemase: RDV84_01410.
- L-Aspartate <=> L-Asparagine. ATP + L-Aspartate + L-Glutamine + H2O <=> AMP + Diphosphate + L-Asparagine + L-Glutamate (R00578, EC 6.3.5.4). Catalysed by asparagine synthase (glutamine-hydrolysing): asnB (RDV84_15950), asnB (RDV84_17225), asnB (RDV84_23085).
- L-Aspartate => N6-(1,2-Dicarboxyethyl)-AMP. GTP + IMP + L-Aspartate <=> GDP + Orthophosphate + N6-(1,2-Dicarboxyethyl)-AMP (R01135, EC 6.3.4.4). Catalysed by adenylosuccinate synthase: RDV84_24605.
- N6-(1,2-Dicarboxyethyl)-AMP => Fumarate. N6-(1,2-Dicarboxyethyl)-AMP <=> Fumarate + AMP (R01083, EC 4.3.2.2). Catalysed by adenylosuccinate lyase: purB (RDV84_18795).
- L-Aspartate => N-Carbamoyl-L-aspartate. Carbamoyl phosphate + L-Aspartate <=> Orthophosphate + N-Carbamoyl-L-aspartate (R01397, EC 2.1.3.2). Catalysed by aspartate carbamoyltransferase catalytic subunit: RDV84_00850.
- L-Aspartate => N-(L-Arginino)succinate. ATP + L-Citrulline + L-Aspartate <=> AMP + Diphosphate + N-(L-Arginino)succinate (R01954, EC 6.3.4.5). Catalysed by argininosuccinate synthase: RDV84_22890.
- N-(L-Arginino)succinate => Fumarate. N-(L-Arginino)succinate <=> Fumarate + L-Arginine (R01086, EC 4.3.2.1). Catalysed by argininosuccinate lyase: argH (RDV84_22860).

Other genes on the map:
- purB (RDV84_02105): adenylosuccinate lyase
- RDV84_02110: adenylosuccinate lyase family protein
